Menaquinone biosynthesis in Propioniciclava coleopterorum HDW11

Genome GCF_011393335.1 (Actinomycetota); 7 of 12 orthologous groups present.

- MenD, 2-succinyl-5-enolpyruvyl-6-hydroxy-3-cyclohexene-1-carboxylate synthase (COG1165; EC 2.2.1.9): G7070_RS04340 (WP_166232241.1, 519 aa)
  isochorismate + 2-oxoglutarate + H(+) = 5-enolpyruvoyl-6-hydroxy-2-succinyl-cyclohex-3-ene-1-carboxylate + CO2
- MenH, 2-succinyl-6-hydroxy-2,4-cyclohexadiene-1-carboxylate synthase (COG0596; EC 4.2.99.20): G7070_RS02380 (WP_166231688.1, 227 aa), G7070_RS04375 (WP_206079947.1, 424 aa), G7070_RS06095 (WP_206079981.1, 237 aa), G7070_RS06950 (WP_166233046.1, 176 aa), G7070_RS08700 (WP_166233414.1, 540 aa), G7070_RS08730 (WP_166233419.1, 250 aa), G7070_RS08900 (WP_166233443.1, 299 aa), G7070_RS10015 (WP_166233621.1, 349 aa), G7070_RS10920 (WP_166233765.1, 276 aa), G7070_RS14960 (WP_166234401.1, 266 aa), G7070_RS16245 (WP_166234608.1, 240 aa), G7070_RS17635 (WP_246227418.1, 57 aa)
  5-enolpyruvoyl-6-hydroxy-2-succinyl-cyclohex-3-ene-1-carboxylate = (1R,6R)-6-hydroxy-2-succinyl-cyclohexa-2,4-diene-1-carboxylate + pyruvate
- MenE/FadK, O-succinylbenzoic acid-CoA ligase (COG0318; EC 6.2.1.26): G7070_RS04315 (WP_206079945.1, 433 aa), G7070_RS10460 (WP_166233688.1, 471 aa), G7070_RS13095 (WP_166234101.1, 576 aa)
  2-succinylbenzoate + ATP + CoA = 2-succinylbenzoyl-CoA + AMP + diphosphate
- MenB, 1,4-dihydroxy-2-naphthoyl-CoA synthase (COG0447; EC 4.1.3.36): G7070_RS04320 (WP_166232235.1, 312 aa)
  2-succinylbenzoyl-CoA + H(+) = 1,4-dihydroxy-2-naphthoyl-CoA + H2O
- FadM, 1,4-dihydroxy-2-naphthoyl-CoA hydrolase (COG0824; EC 3.1.2.28): G7070_RS01415 (WP_166231378.1, 136 aa), G7070_RS01420 (WP_166231381.1, 181 aa), G7070_RS03925 (WP_246227636.1, 178 aa)
  1,4-dihydroxy-2-naphthoyl-CoA + H2O = 1,4-dihydroxy-2-naphthoate + CoA + H(+)
- MenA, 1,4-dihydroxy-2-naphthoate polyprenyltransferase (COG1575; EC 2.5.1.74): G7070_RS03400 (WP_166231968.1, 292 aa)
  an all-trans-polyprenyl diphosphate + 1,4-dihydroxy-2-naphthoate + H(+) = a 2-demethylmenaquinol + CO2 + diphosphate
- Add, 6-amino-6-deoxyfutalosine deaminase (COG1816; EC 3.5.4.40): G7070_RS05175 (WP_166232506.1, 387 aa)
  6-amino-6-deoxyfutalosine + H2O + H(+) = futalosine + NH4(+)
Not found in this genome: MenF (COG1169), MenC (COG1441), MqnA (COG1427), MtnN (COG0775), MqnD (COG2107)
